Organism: Glycine max
Source: MapMan bin assignment (PLAZA 5.0)

Subgroup 1 (4):
LOC100790117, LOC100790199, LOC100802350, LOC100810153

Subgroup 2 (7):
LOC100786540, LOC100814375, LOC100776785, LOC100813840, LOC100796239, LOC100800976, LOC100801517

MapMan bin: Chromatin organisation > DNA methylation > cytosine methylation reader activities
Identifier: 12.5.4
Parent bin: Chromatin organisation > DNA methylation
Child terms with annotated genes: Chromatin organisation > DNA methylation > cytosine methylation reader activities > methylation reader (MBD1-4/12) (4); Chromatin organisation > DNA methylation > cytosine methylation reader activities > methylation reader (MBD10-11) (7)
